Organism: Spirodela polyrhiza
Source: MapMan bin assignment (PLAZA 5.0)

Genes assigned to this bin (1):
- Spipo11G0061100

MapMan bin: RNA processing > RNA surveillance > exosome complex > EXO9 core complex > component CSL4
Identifier: 16.4.1.1.8
Parent bin: RNA processing > RNA surveillance > exosome complex > EXO9 core complex
